Organism: Blumeria hordei DH14. Proteins placed by automatic annotation (unreviewed entries).

Sub-pathway: D-ribose 5-phosphate from D-ribulose 5-phosphate (non-oxidative stage)
Step 1 of 1: ribose-5-phosphate isomerase (EC 5.3.1.6). Genes: BGHDH14_bgh00053 (N1JH37)
  aldehydo-D-ribose 5-phosphate = D-ribulose 5-phosphate [RHEA:14657]

Sub-pathway: D-glyceraldehyde 3-phosphate and beta-D-fructose 6-phosphate from D-ribose 5-phosphate and D-xylulose 5-phosphate (non-oxidative stage)
Step 2 of 3: transaldolase (EC 2.2.1.2). Genes: BGHDH14_bgh00062 (N1JQI0)
  D-sedoheptulose 7-phosphate + D-glyceraldehyde 3-phosphate = D-erythrose 4-phosphate + beta-D-fructose 6-phosphate [RHEA:17053]

Sub-pathway: D-ribulose 5-phosphate from D-glucose 6-phosphate (oxidative stage)
Step 1 of 3: glucose-6-phosphate dehydrogenase (NADP(+)) (EC 1.1.1.49); glucose-6-phosphate dehydrogenase [NAD(P)(+)] (EC 1.1.1.363). Genes: BGHDH14_bgh00058 (N1J846)
  D-glucose 6-phosphate + NADP(+) = 6-phospho-D-glucono-1,5-lactone + NADPH + H(+) [RHEA:15841]
Step 2 of 3: 6-phosphogluconolactonase (EC 3.1.1.31). Genes: BGHDH14_bgh00061 (N1J832)
  6-phospho-D-glucono-1,5-lactone + H2O = 6-phospho-D-gluconate + H(+) [RHEA:12556]
Step 3 of 3: phosphogluconate dehydrogenase (NADP(+)-dependent, decarboxylating) (EC 1.1.1.44). Genes: BGHDH14_bgh00063 (N1J830)
  6-phospho-D-gluconate + NADP(+) = D-ribulose 5-phosphate + CO2 + NADPH [RHEA:10116]

Sub-pathway: D-xylulose 5-phosphate from D-ribulose 5-phosphate (non-oxidative stage)
Step 1 of 1: ribulose-phosphate 3-epimerase (EC 5.1.3.1). Genes: BGHDH14_bgh05139 (N1JPE8)
  D-ribulose 5-phosphate = D-xylulose 5-phosphate [RHEA:13677]

Pathway: pentose phosphate pathway (carbohydrate degradation) in Blumeria hordei DH14.
